L-phenylalanine biosynthesis I

Organism: Streptococcus thermophilus CBC-S77
Source: Streptococcus_thermophilus_CBC_S77_PGDB PathoLogic 1.0 (computationally predicted pathway/genome database)

Steps:
1. chorismate => prephenate (EC 5.4.99.5; CHORISMATEMUT-RXN)
   no enzyme is linked to this step in the database
2. H+ + prephenate => 3-phenyl-2-oxopropanoate + H2O + CO2 (EC 4.2.1.51; PREPHENATEDEHYDRAT-RXN)
   enzyme: Prephenate dehydratase, encoded by pheA (NDNNOAAD_01404)
3. 3-phenyl-2-oxopropanoate + L-glutamate <=> L-phenylalanine + 2-oxoglutarate (EC 2.6.1.1, 2.6.1.57, 2.6.1.27; RXN-10814)
   enzyme: Aspartate aminotransferase, encoded by NDNNOAAD_00126
   enzyme: Fatty acid-binding protein, encoded by NDNNOAAD_01319

Genes (3): pheA, NDNNOAAD_00126, NDNNOAAD_01319

Identifier: PHESYN
Pathway class: L-phenylalanine Biosynthesis
Part of: superpathway of L-phenylalanine biosynthesis; superpathway of aromatic amino acid biosynthesis
Linked pathways: chorismate -> chorismate biosynthesis I; prephenate -> L-tyrosine biosynthesis I
Evidence: computational
